A KEGG organism pathway
Organism: Plasmodium vivax (Eukaryotes > Protists > Alveolates > Apicomplexans)
Genes are placed on KEGG's reference pathway by orthology. The organism may not use every step.

## Reaction sequence 1 (genes listed for only part of it)
Step 1: Pantothenate => D-4'-Phosphopantothenate. ATP + Pantothenate <=> ADP + D-4'-Phosphopantothenate (R03018, EC 2.7.1.33). Catalysed by type II pantothenate kinase: PVX_085450.
Step 2: D-4'-Phosphopantothenate => (R)-4'-Phosphopantothenoyl-L-cysteine. ATP + D-4'-Phosphopantothenate + L-Cysteine <=> AMP + Diphosphate + (R)-4'-Phosphopantothenoyl-L-cysteine (R04230, EC 6.3.2.51). Catalysed by phosphopantothenate---cysteine ligase (ATP): PVX_000630.
Step 3: (R)-4'-Phosphopantothenoyl-L-cysteine => Pantetheine 4'-phosphate. (R)-4'-Phosphopantothenoyl-L-cysteine <=> Pantetheine 4'-phosphate + CO2 (R03269, EC 4.1.1.36). Catalysed by phosphopantothenoylcysteine decarboxylase: PVX_089600.
Step 4: Pantetheine 4'-phosphate <=> Dephospho-CoA. Reaction R03035. No gene is listed for this step.
Step 5: Dephospho-CoA => CoA. ATP + Dephospho-CoA <=> ADP + CoA (R00130, EC 2.7.1.24). Catalysed by dephospho-CoA kinase: PVX_118305.

## Further reactions
* CoA + Apo-[acyl-carrier protein] => Acyl-carrier protein + Adenosine 3',5'-bisphosphate. CoA + Apo-[acyl-carrier protein] <=> Adenosine 3',5'-bisphosphate + Acyl-carrier protein (R01625, EC 2.7.8.7). Catalysed by holo-[acyl-carrier protein] synthase: PVX_090105.
* Pantetheine => Pantetheine 4'-phosphate. ATP + Pantetheine <=> ADP + Pantetheine 4'-phosphate (R02971, EC 2.7.1.33). Catalysed by type II pantothenate kinase: PVX_085450.
* N-((R)-Pantothenoyl)-L-cysteine => (R)-4'-Phosphopantothenoyl-L-cysteine. ATP + N-((R)-Pantothenoyl)-L-cysteine <=> ADP + (R)-4'-Phosphopantothenoyl-L-cysteine (R04391, EC 2.7.1.33). Catalysed by type II pantothenate kinase: PVX_085450.

Name of this pathway: Pantothenate and CoA biosynthesis - Plasmodium vivax
KEGG pathway pvx00770
Class: Metabolism > Metabolism of cofactors and vitamins
